Pathway: Betalain biosynthesis - Lolium perenne (perennial ryegrass)
KEGG pathway lper00965
Organism: Lolium perenne (perennial ryegrass) (Eukaryotes > Plants > Monocots > Grass family)
Projected from a reference pathway through KEGG orthologs, so not all of it need apply to this organism.
Class: Metabolism > Biosynthesis of other secondary metabolites

## Reactions
- 3,4-Dihydroxy-L-phenylalanine => Dopamine. 3,4-Dihydroxy-L-phenylalanine <=> Dopamine + CO2 (R02080, EC 4.1.1.28). Catalysed by aromatic-L-amino-acid/L-tryptophan decarboxylase: 127307779, 127314475, 127314479, 127314480, 127314481, 127320993, 127333114, 127333506.
